RNA biosynthesis > transcriptional regulation > AP2/ERF  transcription factor superfamily > transcription factor (DREB)
Solanum tuberosum, MapMan bin assignment (PLAZA 5.0)

Identifier: 15.5.7.2
Parent bin: RNA biosynthesis > transcriptional regulation > AP2/ERF  transcription factor superfamily

Genes assigned to this bin (54):
- LOC102602854 (ethylene-responsive transcription factor RAP2-4)
- LOC102579405 (ethylene-responsive transcription factor ERF017)
- LOC102579651 (dehydration-responsive element-binding protein 2A-like)
- PGSC0003DMG400040222
- LOC102585538 (ethylene-responsive transcription factor TINY-like)
- LOC102585755 (dehydration-responsive element-binding protein 1E-like)
- LOC102589795 (dehydration-responsive element-binding protein 1A)
- LOC102601547 (ethylene-responsive transcription factor ERF025-like)
- LOC102583689 (ethylene-responsive transcription factor TINY)
- LOC102588871 (ethylene-responsive transcription factor ERF038-like)
- PGSC0003DMG400014307
- PGSC0003DMG400016527
- LOC107062344 (ethylene-responsive transcription factor ABI4-like)
- LOC102577439 (CBF2)
- LOC107058328 (dehydration-responsive element-binding protein 2G-like)
- PGSC0003DMG400041883
- LOC102591370 (ethylene-responsive transcription factor RAP2-13)
- LOC102581911 (ethylene-responsive transcription factor RAP2-10-like)
- LOC102586292 (ethylene-responsive transcription factor ERF061-like)
- LOC102593659 (ethylene-responsive transcription factor ERF038-like)
- LOC102588168 (ethylene-responsive transcription factor ERF039-like)
- LOC102585416 (dehydration-responsive element-binding protein 1E-like)
- PGSC0003DMG400014311
- PGSC0003DMG400004825
- LOC102599959 (ethylene-responsive transcription factor ERF054)
- LOC102594399 (ethylene-responsive transcription factor ERF011-like)
- LOC102590166 (ethylene-responsive transcription factor ERF061)
- LOC102581505 (ethylene-responsive transcription factor ERF022-like)
- PGSC0003DMG400000365
- PGSC0003DMG400015312
- LOC107058148 (uncharacterized LOC107058148)
- PGSC0003DMG400004255
- LOC102583344 (ethylene-responsive transcription factor ERF024)
- LOC102590521 (ethylene-responsive transcription factor ERF017-like)
- LOC102585333 (ethylene-responsive transcription factor RAP2-13)
- PGSC0003DMG400014308
- LOC102589787 (dehydration-responsive element-binding protein 2F)
- LOC102579893 (ethylene-responsive transcription factor ERF020)
- PGSC0003DMG400026461
- PGSC0003DMG400015890
- PGSC0003DMG400038366
- PGSC0003DMG400002676
- PGSC0003DMG400017813
- LOC102586420 (ethylene-responsive transcription factor ERF027-like)
- PGSC0003DMG401015891
- LOC102589042 (ethylene-responsive transcription factor ERF010)
- LOC102578564 (dehydration-responsive element-binding protein 2A-like)
- LOC102595484 (dehydration-responsive element-binding protein 3-like)
- LOC102597619 (ethylene-responsive transcription factor ERF023)
- LOC102583653 (ethylene-responsive transcription factor ERF017-like)
- LOC102589769 (ethylene-responsive transcription factor ERF034-like)
- LOC102600099 (dehydration-responsive element-binding protein 2A-like)
- PGSC0003DMG400031294
- PGSC0003DMG400041562
